# Fructose and mannose metabolism - Chelativorans sp. AA-79
KEGG pathway chea00051
Organism: Chelativorans sp. AA-79 (Prokaryotes > Bacteria > Alphaproteobacteria > Chelativorans)
The steps and any description are KEGG's general ones. This genome's genes are matched to them by orthology.
Class: Metabolism > Carbohydrate metabolism

GDP-Man biosynthesis, Fru-6P => GDP-Man (module M01000, complete in this genome):
Step 1: D-Fructose 6-phosphate <=> D-Mannose 6-phosphate. D-Mannose 6-phosphate <=> D-Fructose 6-phosphate (R00772, EC 5.3.1.8). Catalysed by mannose-1-phosphate guanylyltransferase / mannose-6-phosphate isomerase: PVE73_19985, PVE73_20250.
Step 2: D-Mannose 6-phosphate <=> D-Mannose 1-phosphate (R01818, EC 5.4.2.8). Catalysed by phosphomannomutase / phosphoglucomutase: PVE73_17040.
Step 3: D-Mannose 1-phosphate => GDP-mannose. GTP + D-Mannose 1-phosphate <=> Diphosphate + GDP-mannose (R00885, EC 2.7.7.13). Catalysed by mannose-1-phosphate guanylyltransferase / mannose-6-phosphate isomerase: PVE73_19985, PVE73_20250.

GDP-L-Fuc biosynthesis, GDP-Man => GDP-L-Fuc (module M01016, complete in this genome):
Step 1: GDP-mannose => GDP-4-dehydro-6-deoxy-D-mannose. GDP-mannose <=> GDP-4-dehydro-6-deoxy-D-mannose + H2O (R00888, EC 4.2.1.47). Catalysed by GDPmannose 4,6-dehydratase: gmd (PVE73_19990).
Step 2: GDP-4-dehydro-6-deoxy-D-mannose => GDP-L-fucose. GDP-L-fucose + NADP+ <=> GDP-4-dehydro-6-deoxy-D-mannose + NADPH + H+ (R05692, EC 1.1.1.271). Catalysed by GDP-L-fucose synthase: PVE73_22875.

Further reactions:
- D-Fructose => D-Fructose 6-phosphate. ATP + D-Fructose <=> ADP + D-Fructose 6-phosphate (R00760, EC 2.7.1.4). Catalysed by fructokinase: PVE73_17015.
- D-Fructose 6-phosphate => D-Fructose 1,6-bisphosphate. ATP + D-Fructose 6-phosphate <=> ADP + D-Fructose 1,6-bisphosphate (R00756, EC 2.7.1.11). Catalysed by 6-phosphofructokinase 2: PVE73_07275; ATP-dependent phosphofructokinase / diphosphate-dependent phosphofructokinase: PVE73_01200.
- D-Fructose 1,6-bisphosphate => D-Fructose 6-phosphate. D-Fructose 1,6-bisphosphate + H2O <=> D-Fructose 6-phosphate + Orthophosphate (R00762, EC 3.1.3.11). Catalysed by fructose-1,6-bisphosphatase II / sedoheptulose-1,7-bisphosphatase: glpX (PVE73_15865).
- D-Fructose 6-phosphate <=> D-Fructose 1,6-bisphosphate. Diphosphate + D-Fructose 6-phosphate <=> Orthophosphate + D-Fructose 1,6-bisphosphate (R00764, EC 2.7.1.90). Catalysed by ATP-dependent phosphofructokinase / diphosphate-dependent phosphofructokinase: PVE73_01200.
- D-Fructose 1,6-bisphosphate <=> D-Glyceraldehyde 3-phosphate. D-Fructose 1,6-bisphosphate <=> Glycerone phosphate + D-Glyceraldehyde 3-phosphate (R01068, EC 4.1.2.13). Catalysed by fructose-bisphosphate aldolase, class I: PVE73_01990.
- D-Glyceraldehyde 3-phosphate <=> Glycerone phosphate (R01015, EC 5.3.1.1). Catalysed by triosephosphate isomerase (TIM): tpiA (PVE73_13475).
- D-Fructose 1-phosphate <=> Glycerone phosphate + D-Glyceraldehyde (R02568, EC 4.1.2.13). Catalysed by fructose-bisphosphate aldolase, class I: PVE73_01990.
- D-Mannose => D-Mannose 6-phosphate. Protein N(pi)-phospho-L-histidine + D-Mannose <=> Protein histidine + D-Mannose 6-phosphate (R02630, EC 2.7.1.191). Catalysed by mannose PTS system EIIA component: PVE73_00165.
- L-Rhamnose <=> L-Rhamnulose (R02437, EC 5.3.1.14). Catalysed by L-rhamnose isomerase / sugar isomerase: rhaI (PVE73_22670).
- 2-Dehydro-3-deoxy-L-rhamnonate => 2,4-Diketo-3-deoxy-L-fuconate. 2-Dehydro-3-deoxy-L-rhamnonate + NAD+ <=> 2,4-Diketo-3-deoxy-L-fuconate + NADH + H+ (R11339, EC 1.1.1.401). Catalysed by 2-dehydro-3-deoxy-L-rhamnonate dehydrogenase (NAD+): PVE73_00500.
- 2,4-Diketo-3-deoxy-L-fuconate => (S)-Lactate. 2,4-Diketo-3-deoxy-L-fuconate + H2O <=> (S)-Lactate + Pyruvate (R10691, EC 3.7.1.26). Catalysed by 2,4-didehydro-3-deoxy-L-rhamnonate hydrolase: PVE73_26480.
- D-Sorbitol <=> D-Fructose. D-Sorbitol + NAD+ <=> D-Fructose + NADH + H+ (R00875, EC 1.1.1.14). Catalysed by L-iditol 2-dehydrogenase: PVE73_23470.
- alpha-D-Glucose <=> D-Fructose (R00878, EC 5.3.1.5). Catalysed by xylose isomerase: xylA (PVE73_04230).
- L-Fuculose 1-phosphate => (S)-Lactaldehyde + Glycerone phosphate. L-Fuculose 1-phosphate <=> Glycerone phosphate + (S)-Lactaldehyde (R02262, EC 4.1.2.17). Catalysed by L-fuculose-phosphate aldolase: PVE73_09590, PVE73_21885.
- L-Fucose => L-Fucono-1,5-lactone. L-Fucose + NAD+ <=> L-Fucono-1,5-lactone + NADH + H+ (R08926, EC 1.1.1.122). Catalysed by D-threo-aldose 1-dehydrogenase: PVE73_00495.
- 2-Dehydro-3-deoxy-L-fuconate => 2,4-Diketo-3-deoxy-L-fuconate. 2-Dehydro-3-deoxy-L-fuconate + NAD+ <=> 2,4-Diketo-3-deoxy-L-fuconate + NADH + H+ (R10690, EC 1.1.1.434). Catalysed by 2-dehydro-3-deoxy-L-fuconate 4-dehydrogenase: PVE73_16960.

Modules complete in this genome:
- GDP-L-Fuc biosynthesis, GDP-Man => GDP-L-Fuc (M01016)
- GDP-Man biosynthesis, Fru-6P => GDP-Man (M01000)
